L-isoleucine biosynthesis in Microbacterium sediminis

Class: Amino-acid biosynthesis. Proteins placed by automatic annotation (unreviewed entries).

Sub-pathway: L-isoleucine from 2-oxobutanoate
Step 1 of 4: acetolactate synthase (EC 2.2.1.6). Genes: A7J15_00585 (A0A1B9NG42), A7J15_00580 (A0A1B9NG81)
  2 pyruvate + H(+) = (2S)-2-acetolactate + CO2 [RHEA:25249]
Step 2 of 4: ketol-acid reductoisomerase (NADP(+)) (EC 1.1.1.86); ketol-acid reductoisomerase [NAD(P)(+)] (EC 1.1.1.383). Genes: ilvC (A7J15_00590, A0A1B9NG61)
  (2R)-2,3-dihydroxy-3-methylbutanoate + NADP(+) = (2S)-2-acetolactate + NADPH + H(+) [RHEA:22068]
  (2R,3R)-2,3-dihydroxy-3-methylpentanoate + NADP(+) = (S)-2-ethyl-2-hydroxy-3-oxobutanoate + NADPH + H(+) [RHEA:13493]
Step 3 of 4: dihydroxy-acid dehydratase (EC 4.2.1.9). Genes: ilvD (A7J15_00575, A0A1B9NG60)
  (2R,3R)-2,3-dihydroxy-3-methylpentanoate = (S)-3-methyl-2-oxopentanoate + H2O [RHEA:27694]
  (2R)-2,3-dihydroxy-3-methylbutanoate = 3-methyl-2-oxobutanoate + H2O [RHEA:24809]
Step 4 of 4: branched-chain-amino-acid transaminase (EC 2.6.1.42). Genes: A7J15_02780 (A0A1B9NFU5)
  L-isoleucine + 2-oxoglutarate = (S)-3-methyl-2-oxopentanoate + L-glutamate [RHEA:24801]
  L-valine + 2-oxoglutarate = 3-methyl-2-oxobutanoate + L-glutamate [RHEA:24813]
  L-leucine + 2-oxoglutarate = 4-methyl-2-oxopentanoate + L-glutamate [RHEA:18321]

Not placed at a step:
Other members. Genes: A7J15_11040 (A0A1B9NJ54)
